Lipopolysaccharide Biosynthesis / Recycling in Tangfeifania diversioriginum DSM 27063
Subsystem of EMBL GEMs Tangfeifania diversioriginum DSM 27063, a genome-scale metabolic model of Tangfeifania diversioriginum DSM 27063. It holds 50 reactions and 28 genes.
The model file names no subsystems; reactions are grouped by the subsystem or pathway that their identifiers have in BiGG, VMH, KEGG or MetaCyc, so a group may be only a fragment of its pathway.

1. 3-deoxy -D-manno-octulosonic -acid 8-phosphate synthase, EC 2.5.1.55
   D-Arabinose 5-phosphate + H2O + Phosphoenolpyruvate -> 3-Deoxy-D-manno-octulosonate 8-phosphate + Phosphate  (cytosol)
   Genes: WP_073165368.1

2. 3-deoxy-manno-octulosonate-8-phosphatase, EC 3.1.3.45
   H2O + 3-Deoxy-D-manno-octulosonate 8-phosphate -> 3-Deoxy-D-manno-2-octulosonate + Phosphate  (cytosol)
   Genes: WP_073171397.1

3. 3-deoxy-manno-octulosonate cytidylyltransferase, EC 2.7.7.38
   CTP + 3-Deoxy-D-manno-2-octulosonate -> CMP-3-deoxy-D-manno-octulosonate + Diphosphate  (cytosol)
   Genes: WP_073164511.1

4. 3-deoxy-D-manno-octulosonic acid transferase, EC 2.4.99.12
   CMP-3-deoxy-D-manno-octulosonate + 2,3,2'3'-Tetrakis(beta-hydroxymyristoyl)-D-glucosaminyl-1,6-beta-D-glucosamine 1,4'-bisphosphate -> CMP + H+ + KDO-lipid IV(A)  (cytosol)
   Genes: WP_073168861.1

5. 3-deoxy-D-manno-octulosonic acid transferase, EC 2.4.99.13
   CMP-3-deoxy-D-manno-octulosonate + KDO-lipid IV(A) -> CMP + H+ + KDO(2)-lipid IV(A)  (cytosol)
   Genes: WP_073168861.1

6. Endotoxin Synthesis (lauroyl transferase), EC 2.3.1.241
   Dodecanoyl-ACP (n-C12:0ACP) + KDO(2)-lipid IV(A) -> Acyl carrier protein + KDO(2)-lipid IV(A) with laurate  (cytosol)
   Genes: WP_073170391.1 or WP_073170395.1

7. UDP-N-acetylglucosamine acyltransferase, EC 2.3.1.129
   (R)-3-Hydroxytetradecanoyl-[acyl-carrier protein] + UDP-N-acetyl-D-glucosamine <-> Acyl carrier protein + UDP-3-O-(3-hydroxytetradecanoyl)-N-acetylglucosamine  (cytosol)
   Genes: WP_073164033.1 or (WP_073163854.1 and WP_073164033.1)

8. UDP-2-N-acetylglucose-2,3-diamine acyltransferase
   (R)-3-Hydroxytetradecanoyl-[acyl-carrier protein] + UDP-2-N-acetylglucose-2,3-diamine <-> Acyl carrier protein + H+ + UDP-3-N-(3-hydroxytetradecanoyl)-2-N-acetylglucosediamine  (cytosol)
   Genes: WP_073164033.1

9. UDP-3-N-2-N-acetylglucosediamine deacetylase
   H2O + UDP-3-N-(3-hydroxytetradecanoyl)-2-N-acetylglucosediamine -> Acetate + UDP-3-N-(3-hydroxytetradecanoyl)-glucose-2,3-diamine  (cytosol)

10. UDP-3-N-(3-hydroxymyristoyl)glucosediamine 2-N-acyltransferase
   (R)-3-Hydroxytetradecanoyl-[acyl-carrier protein] + UDP-3-N-(3-hydroxytetradecanoyl)-glucose-2,3-diamine -> Acyl carrier protein + H+ + UDP-2,3-bis(3-hydroxytetradecanoyl)glucosediamine  (cytosol)
   Genes: WP_073164026.1

11. Lipid A disaccaride synthase (glucosediaminyl)
   2,3-Bis(3-hydroxytetradecanoyl)-beta-D-glucosediamine 1-phosphate + UDP-2,3-bis(3-hydroxytetradecanoyl)glucosediamine -> H+ + UDP + Lipid A Disaccharide (glucosediaminyl)  (cytosol)
   Genes: WP_073173276.1

12. Tetraacyldisaccharide 4'kinase (glucosediaminyl)
   ATP + Lipid A Disaccharide (glucosediaminyl) -> ADP + H+ + 2,3,2'3'-Tetrakis(beta-hydroxymyristoyl)-D-glucosaminyl-1,6-beta-D-glucosediaminyl 1,4'-bisphosphate  (cytosol)
   Genes: WP_073168948.1

13. 3-deoxy-D-manno-octulosonic acid transferase (glucosediaminyl)
   CMP-3-deoxy-D-manno-octulosonate + 2,3,2'3'-Tetrakis(beta-hydroxymyristoyl)-D-glucosaminyl-1,6-beta-D-glucosediaminyl 1,4'-bisphosphate -> CMP + H+ + KDO-lipid IV(A) (glucosediaminyl)  (cytosol)
   Genes: WP_073168861.1

14. 3-deoxy-D-manno-octulosonic acid transferase (glucosediaminyl)
   CMP-3-deoxy-D-manno-octulosonate + KDO-lipid IV(A) (glucosediaminyl) -> CMP + H+ + KDO(2)-lipid IV(A) (glucosediaminyl)  (cytosol)
   Genes: WP_073168861.1

15. Endotoxin Synthesis (lauroyl transferase) (glucosediaminyl)
   Dodecanoyl-ACP (n-C12:0ACP) + KDO(2)-lipid IV(A) (glucosediaminyl) -> Acyl carrier protein + KDO(2)-lipid IV(A) with laurate (glucosediaminyl)  (cytosol)
   Genes: WP_073170391.1

16. Endotoxin Synthesis (myristoyl transferase) (glucosediaminyl)
   Myristoyl-ACP (n-C14:0ACP) + KDO(2)-lipid IV(A) with laurate (glucosediaminyl) -> Acyl carrier protein + KDO(2)-lipid (A) (glucosediaminyl)  (cytosol)

17. Heptosyltransferase I (LPS core synthesis) (glucosediaminyl)
   ADP-L-glycero-D-manno-heptose + KDO(2)-lipid (A) (glucosediaminyl) -> ADP + H+ + Heptosyl-kdo2-lipidA (glucosediaminyl)  (cytosol)

18. Heptosyltransferase II (LPS core synthesis) (glucosediaminyl)
   ADP-L-glycero-D-manno-heptose + Heptosyl-kdo2-lipidA (glucosediaminyl) -> ADP + H+ + Heptosyl-heptosyl-kdo2-lipidA (glucosediaminyl)  (cytosol)
   Genes: WP_073164219.1

19. Glucosyltransferase (LPS core synthesis) (glucosediamine) (glucosyl-(1->4Hep1)-heptosyl-(1->3)-heptosyl-(1->5)-kdo2-lipidA)
   UDPglucose + Heptosyl-heptosyl-kdo2-lipidA (glucosediaminyl) -> H+ + UDP + Glucosyl-heptosyl-heptosyl-kdo2-lipidA (glucosediamine)  (cytosol)

20. Heptosyltransferase (LPS core synthesis) (glucosediamine) (heptosyl-(1->3Hep2)-glucosyl-(1->4Hep1)-heptosyl-(1->3)-heptosyl-(1->5)-kdo2-lipidA)
   ADP-L-glycero-D-manno-heptose + Glucosyl-heptosyl-heptosyl-kdo2-lipidA (glucosediamine) -> ADP + H+ + Heptosyl-glucosyl-heptosyl-heptosyl-kdo2-lipidA (glucosediamine)  (cytosol)

21. Geobacter metallireucens modelified lipid A transport via ABC system (periplasm)
   ATP [cytosol] + H2O [cytosol] + Heptosyl-glucosyl-heptosyl-heptosyl-kdo2-lipidA (glucosediamine) [cytosol] -> ADP [cytosol] + H+ [cytosol] + Phosphate [cytosol] + Heptosyl-glucosyl-heptosyl-heptosyl-kdo2-lipidA (glucosediamine) [periplasm]
   Genes: WP_073167366.1

22. 4-amino-4-deoxy-L-arabinotransferase (LPS lipid A modification, periplasmic face of membrane))
   Undecaprenyl phosphate-4-amino-4-deoxy-L-arabinose + Heptosyl-glucosyl-heptosyl-heptosyl-kdo2-lipidA (glucosediamine) -> Undecaprenyl phosphate + 4-Amino-4-deoxy-L-arabinose modified core oligosaccharide lipid A (G. metallireducens, variant 2)  (periplasm)
   Genes: WP_073164852.1

23. G. metallireducens core lipid A transport via ABC system (periplasm to extracellular)
   ATP [cytosol] + H2O [cytosol] + 4-Amino-4-deoxy-L-arabinose modified core oligosaccharide lipid A (G. metallireducens, variant 2) [periplasm] -> ADP [cytosol] + H+ [cytosol] + Phosphate [cytosol] + 4-Amino-4-deoxy-L-arabinose modified core oligosaccharide lipid A (G. metallireducens, variant 2) [extracellular space]

24. Undecaprenyl phosphate transport (cytoplasm to periplasm)
   Undecaprenyl phosphate [periplasm] -> Undecaprenyl phosphate [cytosol]

25. Galactosyltransferase LPS O antigen biosynthesis
   Undecaprenyl phosphate + UDPgalactose -> UMP + Undecaprenyl-diphosphate-galactose  (cytosol)

26. Rhamnosyl transferase LPS O antigen biosynthesis
   DTDP-L-rhamnose + Undecaprenyl-diphosphate-galactose -> DTDP + H+ + Undecaprenyl-diphosphate-galactose-rhamnose  (cytosol)

27. Mannosyl transferase LPS O antigen biosynthesis
   GDP-D-mannose + Undecaprenyl-diphosphate-galactose-rhamnose -> GDP + H+ + Undecaprenyl-diphosphate-galactose-rhamnose-mannose  (cytosol)

28. Abequosyl transferase LPS O antigen biosynthesis
   Undecaprenyl-diphosphate-galactose-rhamnose-mannose + CDP-abequose -> CDP + H+ + Undecaprenyl diphosphate galactose-rhamnose-mannose-abequose  (cytosol)

29. UDP-N-2,N-3-di-(3-hydroxyacyl)glucosediamine pyrophosphatase
   H2O + UDP-2,3-bis(3-hydroxytetradecanoyl)glucosediamine -> 2 H+ + UMP + 2,3-Bis(3-hydroxytetradecanoyl)-beta-D-glucosediamine 1-phosphate  (cytosol)
   Genes: WP_073170900.1

30. UDP-3-O-acetylglucosamine deacetylase, EC 3.5.1.108
   H2O + UDP-3-O-(3-hydroxytetradecanoyl)-N-acetylglucosamine -> Acetate + UDP-3-O-(3-hydroxytetradecanoyl)-D-glucosamine  (cytosol)
   Genes: WP_073164030.1

31. UDP-3-O-(3-hydroxymyristoyl)glucosamine acyltransferase, EC 2.3.1.191
   (R)-3-Hydroxytetradecanoyl-[acyl-carrier protein] + UDP-3-O-(3-hydroxytetradecanoyl)-D-glucosamine -> Acyl carrier protein + H+ + UDP-2,3-bis(3-hydroxytetradecanoyl)glucosamine  (cytosol)
   Genes: WP_073164026.1

32. Lipid A disaccaride synthase, EC 2.4.1.182
   2,3-Bis(3-hydroxytetradecanoyl)-beta-D-glucosaminyl 1-phosphate + UDP-2,3-bis(3-hydroxytetradecanoyl)glucosamine -> H+ + Lipid A Disaccharide + UDP  (cytosol)
   Genes: WP_073173276.1

33. Tetraacyldisaccharide 4'kinase, EC 2.7.1.130
   ATP + Lipid A Disaccharide -> ADP + H+ + 2,3,2'3'-Tetrakis(beta-hydroxymyristoyl)-D-glucosaminyl-1,6-beta-D-glucosamine 1,4'-bisphosphate  (cytosol)
   Genes: WP_073168948.1

34. UDP-sugar hydrolase, EC 3.6.1.54
   H2O + UDP-2,3-bis(3-hydroxytetradecanoyl)glucosamine -> 2 H+ + 2,3-Bis(3-hydroxytetradecanoyl)-beta-D-glucosaminyl 1-phosphate + UMP  (cytosol)
   Genes: WP_073170900.1

35. Endotoxin Synthesis (myristoyl transferase), EC 2.3.1.243
   KDO(2)-lipid IV(A) with laurate + Myristoyl-ACP (n-C14:0ACP) -> Acyl carrier protein + KDO(2)-lipid (A)  (cytosol)

36. Lipid A transport via ABC system (periplasm)
   ATP [cytosol] + H2O [cytosol] + KDO(2)-lipid (A) [cytosol] -> ADP [cytosol] + H+ [cytosol] + Phosphate [cytosol] + KDO(2)-lipid (A) [periplasm]
   Genes: WP_073167366.1 or WP_073173914.1 or WP_083578193.1

37. Lipid A transport via ABC system (periplasm to extracellular)
   ATP [cytosol] + H2O [cytosol] + KDO(2)-lipid (A) [periplasm] -> ADP [cytosol] + H+ [cytosol] + Phosphate [cytosol] + KDO(2)-lipid (A) [extracellular space]

38. Phosphoethanolamine transferase (c-C16:1)
   KDO(2)-lipid (A) + Phosphatidylethanolamine (dihexadec-9enoyl, n-C16:1) -> 1,2-Diacyl-sn-glycerol (dihexadec-9-enoyl, n-C16:1) + Phosphoethanolamine KDO(2)-lipid (A)  (periplasm)

39. Phosphoethanolamine lipid A transport via vector (periplasm to extracellular)
   Phosphoethanolamine KDO(2)-lipid (A) [periplasm] -> Phosphoethanolamine KDO(2)-lipid (A) [extracellular space]

40. Phosphoethanolamine transferase (c-C16:1)
   KDO(2)-lipid (A) + Phosphatidylethanolamine (dioctadec-11-enoyl, n-C18:1) -> 1,2-Diacyl-sn-glycerol (dioctadec-11-enoyl, n-C18:1) + Phosphoethanolamine KDO(2)-lipid (A)  (periplasm)

41. Sedoheptulose 7-phosphate isomerase, EC 5.3.1.28
   Sedoheptulose 7-phosphate -> D-Glycero-D-manno-heptose 7-phosphate  (cytosol)
   Genes: WP_073170450.1

42. D-glycero-D-manno-heptose 7-phosphate kinase
   ATP + D-Glycero-D-manno-heptose 7-phosphate -> ADP + D-Glycero-D-manno-heptose 1,7-bisphosphate + H+  (cytosol)
   Genes: WP_073165936.1 or WP_073171378.1 or WP_073172588.1 or WP_073173830.1

43. D-glycero-D-manno-heptose 1,7-bisphosphate phosphatase
   D-Glycero-D-manno-heptose 1,7-bisphosphate + H2O -> D-Glycero-D-manno-heptose 1-phosphate + Phosphate  (cytosol)

44. D-glycero-D-manno-hepose 1-phosphate adenyltransferase, EC 2.7.7.70
   ATP + D-Glycero-D-manno-heptose 1-phosphate + H+ -> ADP-D-glycero-D-manno-heptose + Diphosphate  (cytosol)
   Genes: WP_073165936.1 or WP_073171378.1 or WP_073172588.1 or WP_073173830.1

45. ADP-D-glycero-D-manno-heptose epimerase, EC 5.1.3.20
   ADP-D-glycero-D-manno-heptose -> ADP-L-glycero-D-manno-heptose  (cytosol)
   Genes: WP_073164213.1 or WP_073174035.1

46. UDP-N-acetylglucosamine 3-dehydrogenase, NAD-dependent
   NAD+ + UDP-N-acetyl-D-glucosamine <-> H+ + NADH + UDP-2-acetamido-2-deoxy-alpha-D-ribo-hexopyranos-3-ulose  (cytosol)
   Genes: WP_073168548.1

47. UDP-2-acetamido-2-deoxy-alpha-D-ribo-hexopyranos-3-ulose 3-aminotransferase
   L-Glutamate + UDP-2-acetamido-2-deoxy-alpha-D-ribo-hexopyranos-3-ulose <-> 2-Oxoglutarate + UDP-2-N-acetylglucose-2,3-diamine  (cytosol)
   Genes: WP_073164313.1

48. UDP-4''-ketopentose:UDP-4-amino-4-deoxy-L-arabinose aminotransferase, EC 2.6.1.87
   L-Glutamate + UDP-4-keto-pyranose <-> 2-Oxoglutarate + Uridine 5''-diphospho-{beta}-4-deoxy-4-amino-L-arabinose  (cytosol)
   Genes: WP_073171795.1

49. UDP-glucuronate C-4'' decarboxylase, EC 1.1.1.305
   NAD+ + UDP-D-glucuronate -> CO2 + NADH + UDP-4-keto-pyranose  (cytosol)

50. Transport (cytoplasm to periplasm)
   Undecaprenyl phosphate-4-amino-4-deoxy-L-arabinose [cytosol] -> Undecaprenyl phosphate-4-amino-4-deoxy-L-arabinose [periplasm]